Valine, leucine and isoleucine degradation in Echinicola pacifica DSM 19836
Subsystem of EMBL GEMs Echinicola pacifica DSM 19836, a genome-scale metabolic model of Echinicola pacifica DSM 19836. It holds 5 reactions and 2 genes.
The model file names no subsystems; reactions are grouped by the subsystem or pathway that their identifiers have in BiGG, VMH, KEGG or MetaCyc, so a group may be only a fragment of its pathway.

1. 3-hydroxyacyl-CoA dehydratase (3-hydroxyisobutyryl-CoA) (mitochondria) (ECOAH12), EC 4.2.1.17
   H2O + 2-Methylprop-2-enoyl-CoA -> (S)-3-Hydroxyisobutyryl-CoA  (cytosol)

2. 2 Methylprop 2 enoyl CoA  2 Methylbut 2 enoyl CoA (ECOAH9ir), EC 4.2.1.17
   H2O + Trans-2-Methylbut-2-enoyl-CoA <-> (S)-3-Hydroxy-2-methylbutyryl-CoA  (cytosol)

3. 3 hydroxyacyl CoA dehydrogenase  2 Methylacetoacetyl CoA (HACD9), EC 1.1.1.35
   NAD+ + (S)-3-Hydroxy-2-methylbutyryl-CoA <-> H+ + NADH + 2-Methyl-3-acetoacetyl-CoA  (cytosol)
   Genes: WP_018472363.1

4. 2-Methylacetyl-CoA thiolase (MACCOAT), EC 2.3.1.9
   CoA + 2-Methyl-3-acetoacetyl-CoA -> Acetyl-CoA + Propanoyl-CoA  (cytosol)
   Genes: WP_018472364.1

5. 2-oxoisovalerate dehydrogenase (acylating; 3-methyl-2-oxopentanoate) (OIVD3), EC 1.2.1.25
   (S)-3-Methyl-2-oxopentanoate + CoA + NAD+ -> CO2 + NADH + 2-Methylbutanoyl-CoA  (cytosol)

Genes: WP_018472363.1, WP_018472364.1